Tetrahydrofolate biosynthesis in Corynebacterium lowii

Class: Cofactor biosynthesis. Proteins placed by automatic annotation (unreviewed entries).

Sub-pathway: 2-amino-4-hydroxy-6-hydroxymethyl-7,8-dihydropteridine diphosphate from 7,8-dihydroneopterin triphosphate
Step 3 of 4: dihydroneopterin aldolase (EC 4.1.2.25); 7,8-dihydroneopterin oxygenase (EC 1.13.11.81). Genes: folB (Clow_01544, A0A0Q0UEB7)
  7,8-dihydroneopterin = 6-hydroxymethyl-7,8-dihydropterin + glycolaldehyde [RHEA:10540]
  7,8-dihydroneopterin + O2 = 7,8-dihydroxanthopterin + glycolaldehyde + formate + H(+) [RHEA:45332]
Step 4 of 4: 2-amino-4-hydroxy-6-hydroxymethyldihydropteridine diphosphokinase (EC 2.7.6.3). Genes: folK (Clow_01545, A0A0Q1AHQ2)
  6-hydroxymethyl-7,8-dihydropterin + ATP = (7,8-dihydropterin-6-yl)methyl diphosphate + AMP + H(+) [RHEA:11412]

Sub-pathway: 7,8-dihydrofolate from 2-amino-4-hydroxy-6-hydroxymethyl-7,8-dihydropteridine diphosphate and 4-aminobenzoate
Step 1 of 2: dihydropteroate synthase (EC 2.5.1.15). Genes: folP1 (Clow_01543, A0A0Q0YV48)
  (7,8-dihydropterin-6-yl)methyl diphosphate + 4-aminobenzoate = 7,8-dihydropteroate + diphosphate [RHEA:19949]

Not placed at a step:
Other members. Genes: folA (Clow_01781, A0A0Q0U2E8)
